Pentose phosphate pathway - Metapseudomonas resinovorans
KEGG pathway pre00030
Organism: Metapseudomonas resinovorans (Prokaryotes > Bacteria > other Gammaproteobacteria > Metapseudomonas)
Derived from the reference map by orthology, which does not show that the pathway is active here.
Class: Metabolism > Carbohydrate metabolism

The pentose phosphate pathway is a process of glucose turnover that produces NADPH as reducing equivalents and pentoses as essential parts of nucleotides. There are two different phases in the pathway. One is irreversible oxidative phase in which glucose-6P is converted to ribulose-5P by oxidative decarboxylation, and NADPH is generated. The other is reversible non-oxidative phase in which phosphorylated sugars are interconverted to generate xylulose-5P, ribulose-5P, and ribose-5P. Phosphoribosyl pyrophosphate (PRPP) formed from ribose-5P is an activated compound used in the biosynthesis of histidine and purine/pyrimidine nucleotides. This pathway map also shows the Entner-Doudoroff pathway where 6-P-gluconate is dehydrated and then cleaved into pyruvate and glyceraldehyde-3P.

## Pentose phosphate pathway, non-oxidative phase, fructose-6P => ribose-5P (module M00007, complete in this genome)
1) D-Fructose 6-phosphate + D-Glyceraldehyde 3-phosphate <=> D-Erythrose 4-phosphate + D-Xylulose 5-phosphate (R01067, EC 2.2.1.1). Catalysed by transketolase: tktA (PCA10_03730).
2) D-Erythrose 4-phosphate + D-Fructose 6-phosphate <=> Sedoheptulose 7-phosphate + D-Glyceraldehyde 3-phosphate. Sedoheptulose 7-phosphate + D-Glyceraldehyde 3-phosphate <=> D-Erythrose 4-phosphate + D-Fructose 6-phosphate (R08575, EC 2.2.1.2). Catalysed by transaldolase: tal (PCA10_35900).
3) Sedoheptulose 7-phosphate + D-Glyceraldehyde 3-phosphate <=> D-Ribose 5-phosphate + D-Xylulose 5-phosphate (R01641, EC 2.2.1.1). Catalysed by transketolase: tktA.
4) D-Xylulose 5-phosphate <=> D-Ribulose 5-phosphate. D-Ribulose 5-phosphate <=> D-Xylulose 5-phosphate (R01529, EC 5.1.3.1). Catalysed by ribulose-phosphate 3-epimerase: rpe (PCA10_05530).
5) D-Ribulose 5-phosphate <=> D-Ribose 5-phosphate. D-Ribose 5-phosphate <=> D-Ribulose 5-phosphate (R01056, EC 5.3.1.6). Catalysed by ribose 5-phosphate isomerase A: rpiA (PCA10_03260).

## Entner-Doudoroff pathway, glucose-6P => glyceraldehyde-3P + pyruvate (module M00008, complete in this genome)
1) beta-D-Glucose 6-phosphate => D-Glucono-1,5-lactone 6-phosphate. beta-D-Glucose 6-phosphate + NADP+ <=> D-Glucono-1,5-lactone 6-phosphate + NADPH + H+ (R02736, EC 1.1.1.363, 1.1.1.49). Catalysed by glucose-6-phosphate 1-dehydrogenase: zwf (PCA10_14620), zwf (PCA10_56010).
2) D-Glucono-1,5-lactone 6-phosphate => 6-Phospho-D-gluconate. D-Glucono-1,5-lactone 6-phosphate + H2O <=> 6-Phospho-D-gluconate (R02035, EC 3.1.1.31). Catalysed by 6-phosphogluconolactonase: pgl (PCA10_14630).
3) 6-Phospho-D-gluconate => 2-Dehydro-3-deoxy-6-phospho-D-gluconate. 6-Phospho-D-gluconate <=> 2-Dehydro-3-deoxy-6-phospho-D-gluconate + H2O (R02036, EC 4.2.1.12). Catalysed by phosphogluconate dehydratase: edd (PCA10_14590).
4) 2-Dehydro-3-deoxy-6-phospho-D-gluconate <=> D-Glyceraldehyde 3-phosphate + Pyruvate (R05605, EC 4.1.2.14). Catalysed by 2-dehydro-3-deoxyphosphogluconate aldolase / (4S)-4-hydroxy-2-oxoglutarate aldolase: eda (PCA10_14640), eda (PCA10_19980).

## Pentose phosphate pathway (Pentose phosphate cycle) (module M00004, partly present)
1) beta-D-Glucose 6-phosphate => D-Glucono-1,5-lactone 6-phosphate. Reaction R02736 (zwf), as in step 1 of module M00008. Alternatively: beta-D-Glucose 6-phosphate + NAD+ <=> D-Glucono-1,5-lactone 6-phosphate + NADH + H+ (R10907, EC 1.1.1.363). Catalysed by glucose-6-phosphate 1-dehydrogenase: zwf.
2) D-Glucono-1,5-lactone 6-phosphate => 6-Phospho-D-gluconate. Reaction R02035 (pgl), as in step 2 of module M00008.
3) 6-Phospho-D-gluconate => D-Ribulose 5-phosphate. Reaction R01528 or R10221. No gene is listed for this step.
4) D-Ribulose 5-phosphate <=> D-Xylulose 5-phosphate. Reaction R01529 (rpe), as in step 4 of module M00007.
5) From the product of step 3: D-Ribulose 5-phosphate <=> D-Ribose 5-phosphate. Reaction R01056 (rpiA), as in step 5 of module M00007.
6) D-Ribose 5-phosphate + D-Xylulose 5-phosphate <=> Sedoheptulose 7-phosphate + D-Glyceraldehyde 3-phosphate. Reaction R01641 (tktA), as in step 3 of module M00007.
7) Sedoheptulose 7-phosphate + D-Glyceraldehyde 3-phosphate <=> D-Erythrose 4-phosphate + D-Fructose 6-phosphate. Reaction R08575 (tal), as in step 2 of module M00007.
8) D-Erythrose 4-phosphate + D-Xylulose 5-phosphate <=> D-Fructose 6-phosphate + D-Glyceraldehyde 3-phosphate. Reaction R01067 (tktA), as in step 1 of module M00007.
9) D-Fructose 6-phosphate <=> alpha-D-Glucose 6-phosphate. alpha-D-Glucose 6-phosphate <=> D-Fructose 6-phosphate (R13199, EC 5.3.1.9). Catalysed by glucose-6-phosphate isomerase: pgi (PCA10_48920).
10) alpha-D-Glucose 6-phosphate <=> beta-D-Glucose 6-phosphate (R02739, EC 5.3.1.9). Catalysed by glucose-6-phosphate isomerase: pgi.

## Further reactions
- D-Fructose 1,6-bisphosphate <=> D-Glyceraldehyde 3-phosphate. D-Fructose 1,6-bisphosphate <=> Glycerone phosphate + D-Glyceraldehyde 3-phosphate (R01068, EC 4.1.2.13). Catalysed by fructose-bisphosphate aldolase, class II: fda (PCA10_03780).
- D-Ribose 5-phosphate <=> 5-Phospho-alpha-D-ribose 1-diphosphate. ATP + D-Ribose 5-phosphate <=> AMP + 5-Phospho-alpha-D-ribose 1-diphosphate (R01049, EC 2.7.6.1). Catalysed by ribose-phosphate pyrophosphokinase: prs (PCA10_48310).
- D-Glyceraldehyde 3-phosphate => 3-Phospho-D-glycerate. D-Glyceraldehyde 3-phosphate + NADP+ + H2O <=> 3-Phospho-D-glycerate + NADPH + H+ (R01058, EC 1.2.1.9). Catalysed by glyceraldehyde-3-phosphate dehydrogenase (NADP+): PCA10_14650.
- D-Fructose 1,6-bisphosphate => D-Fructose 6-phosphate. D-Fructose 1,6-bisphosphate + H2O <=> D-Fructose 6-phosphate + Orthophosphate (R00762, EC 3.1.3.11). Catalysed by fructose-1,6-bisphosphatase I: fbp (PCA10_53170).
- alpha-D-Glucose 6-phosphate <=> beta-D-Fructose 6-phosphate (R02740, EC 5.3.1.9). Catalysed by glucose-6-phosphate isomerase: pgi.
- D-Gluconic acid => 6-Phospho-D-gluconate. ATP + D-Gluconic acid <=> ADP + 6-Phospho-D-gluconate (R01737, EC 2.7.1.12). Catalysed by gluconokinase: gnuK (PCA10_22780).
- D-Glycerate => 2-Phospho-D-glycerate. D-Glycerate + ATP <=> 2-Phospho-D-glycerate + ADP (R08572, EC 2.7.1.165). Catalysed by glycerate 2-kinase: PCA10_19090.
- alpha-D-Ribose 1-phosphate <=> D-Ribose 5-phosphate (R01057, EC 5.4.2.2). Catalysed by phosphomannomutase / phosphoglucomutase: algC (PCA10_55240).
- 2-Amino-2-deoxy-D-gluconate => 2-Dehydro-3-deoxy-D-gluconate. 2-Amino-2-deoxy-D-gluconate <=> 2-Dehydro-3-deoxy-D-gluconate + Ammonia (R01544, EC 4.3.1.9). Catalysed by glucosaminate ammonia-lyase: trxB (PCA10_47670).
- D-Ribose 1,5-bisphosphate => 5-Phospho-alpha-D-ribose 1-diphosphate. D-Ribose 1,5-bisphosphate + ATP <=> 5-Phospho-alpha-D-ribose 1-diphosphate + ADP (R06836, EC 2.7.4.23). Catalysed by ribose 1,5-bisphosphokinase: phnN (PCA10_42280).

## Compounds on the reference map, across all species
Pyruvate; D-Glucose; D-Fructose 6-phosphate; D-Ribose 5-phosphate; D-Glyceraldehyde 3-phosphate; 5-Phospho-alpha-D-ribose 1-diphosphate; D-Ribose; 3-Phospho-D-glycerate; D-Glucono-1,5-lactone; D-Ribulose 5-phosphate; 2-Dehydro-3-deoxy-D-gluconate; beta-D-Glucose; D-Xylulose 5-phosphate; D-Gluconic acid; D-Glycerate; D-Erythrose 4-phosphate; 6-Phospho-D-gluconate; D-Fructose 1,6-bisphosphate; D-Glyceraldehyde; alpha-D-Ribose 1-phosphate; 2-Phospho-D-glycerate; alpha-D-Glucose 6-phosphate; 2-Deoxy-D-ribose 1-phosphate; 2-Deoxy-D-ribose 5-phosphate; D-Ribose 1,5-bisphosphate; beta-D-Glucose 6-phosphate; D-Ribulose 1,5-bisphosphate; 6-Phospho-2-dehydro-D-gluconate; D-Glucono-1,5-lactone 6-phosphate; Deoxyribose; Sedoheptulose; 2-Amino-2-deoxy-D-gluconate; 2-Dehydro-3-deoxy-6-phospho-D-gluconate; Sedoheptulose 7-phosphate; D-arabino-Hex-3-ulose 6-phosphate; 2-Keto-D-gluconic acid; D-Glucosaminate-6-phosphate

## Modules complete in this genome
- PRPP biosynthesis, ribose-5P => PRPP (M00005)
- Pentose phosphate pathway, non-oxidative phase, fructose-6P => ribose-5P (M00007)
- Entner-Doudoroff pathway, glucose-6P => glyceraldehyde-3P + pyruvate (M00008)

## Related pathways
- Glycolysis / Gluconeogenesis; Pentose and glucuronate interconversions; Galactose metabolism; Purine metabolism; Pyrimidine metabolism; Histidine metabolism; Glyoxylate and dicarboxylate metabolism; Vitamin B6 metabolism
